# RNA biosynthesis > transcriptional regulation > Homeobox  transcription factor superfamily > transcription factor (zf-HD)

Organism: Salvia bowleyana
Source: MapMan bin assignment (PLAZA 5.0)

Genes assigned to this bin (12):
SalBow1G0844 SalBow1G3647 SalBow1G4514 SalBow3G1133 SalBow5G0475 SalBow5G5665 SalBow7G1482 SalBow7G1776 SalBow7G3470 SalBow8G2649 SalBow8G4590 SalBow8G5107

Identifier: 15.5.3.12
Parent bin: RNA biosynthesis > transcriptional regulation > Homeobox  transcription factor superfamily
